Pathway: RNA degradation - Solanum stenotomum
KEGG pathway sstn03018
Organism: Solanum stenotomum (Eukaryotes > Plants > Eudicots > Nightshade family)
Derived from the reference map by orthology, which does not show that the pathway is active here.
Class: Genetic Information Processing > Folding, sorting and degradation

[Interactions and regulation (reference wiring, genes placed by orthology)]
125853493 [PABPC] group (125853493 [PABPC], 125855451 [PABPC], 125861204 [PABPC], 125865328 [PABPC], 125871879 [PABPC], 125872237 [PABPC]) activates 125871170 [CNOT7_8].

[Genes]
125841708: ATP-dependent 6-phosphofructokinase 6-like isoform X1 [K00850; EC 2.7.1.11]
125845035: ATP-dependent 6-phosphofructokinase 5, chloroplastic-like [K00850; EC 2.7.1.11]
125850084: ATP-dependent 6-phosphofructokinase 3-like [K00850; EC 2.7.1.11]
125850971: ATP-dependent 6-phosphofructokinase 3-like [K00850; EC 2.7.1.11]
125854843: ATP-dependent 6-phosphofructokinase 6-like [K00850; EC 2.7.1.11]
125854898: ATP-dependent 6-phosphofructokinase 3-like [K00850; EC 2.7.1.11]
125856581: ATP-dependent 6-phosphofructokinase 2 [K00850; EC 2.7.1.11]
125856900: ATP-dependent 6-phosphofructokinase 5, chloroplastic-like [K00850; EC 2.7.1.11]
125857598: ATP-dependent 6-phosphofructokinase 4, chloroplastic [K00850; EC 2.7.1.11]
125861907: ATP-dependent 6-phosphofructokinase 6-like [K00850; EC 2.7.1.11]
125876988: ATP-dependent 6-phosphofructokinase 6-like [K00850; EC 2.7.1.11]
125841704: probable polyribonucleotide nucleotidyltransferase 1, chloroplastic [K00962; EC 2.7.7.8]
125847549: polyribonucleotide nucleotidyltransferase 2, mitochondrial [K00962; EC 2.7.7.8]
125853093: poly(A)-specific ribonuclease PARN-like [K01148; EC 3.1.13.4]
125870505: poly(A)-specific ribonuclease PARN-like [K01148; EC 3.1.13.4]
125871937: poly(A)-specific ribonuclease PARN-like [K01148; EC 3.1.13.4]
125875601: poly(A)-specific ribonuclease PARN [K01148; EC 3.1.13.4]
125861402: enolase 1, chloroplastic [K01689; EC 4.2.1.11]
125865573: enolase-like [K01689; EC 4.2.1.11]
125870470: enolase [K01689; EC 4.2.1.11]
125874366: cytosolic enolase 3 [K01689; EC 4.2.1.11]
125864888: uncharacterized protein LOC125864888 [K03514; EC 2.7.7.19]
125870435: uncharacterized protein LOC125870435 [K03654; EC 5.6.2.4]
125868278: exosome complex component RRP45 [K03678]
125871074: exosome complex component RRP4 [K03679]
125847314: heat shock 70 kDa protein, mitochondrial isoform X1 [K04043]
125843675: ruBisCO large subunit-binding protein subunit alpha [K04077; EC 5.6.1.7]
125844535: ruBisCO large subunit-binding protein subunit beta, chloroplastic [K04077; EC 5.6.1.7]
125848744: chaperonin 60 subunit alpha 2, chloroplastic-like [K04077; EC 5.6.1.7]
125852445: chaperonin CPN60-2, mitochondrial [K04077; EC 5.6.1.7]
125858367: ruBisCO large subunit-binding protein subunit beta, chloroplastic-like [K04077; EC 5.6.1.7]
125860995: chaperonin CPN60-like 2, mitochondrial [K04077; EC 5.6.1.7]
125868219: chaperonin 60 subunit beta 4, chloroplastic-like [K04077; EC 5.6.1.7]
125870347: chaperonin CPN60-2, mitochondrial-like [K04077; EC 5.6.1.7]
125854216: exosome complex component CSL4 [K07573]
125843537: general negative regulator of transcription subunit 4-like isoform X1 [K10643; EC 2.3.2.27]
125854557: uncharacterized protein LOC125854557 isoform X1 [K10643; EC 2.3.2.27]
125855305: uncharacterized protein LOC125855305 isoform X1 [K10643; EC 2.3.2.27]
125872403: uncharacterized protein LOC125872403 isoform X1 [K10643; EC 2.3.2.27]
125850698: exosome complex component RRP41 [K11600]
125861768: CCR4-NOT transcription complex subunit 3 [K12580]
125871170: probable CCR4-associated factor 1 homolog 9 [K12581]
125849095: exosome complex exonuclease DIS3/RRP44 [K12585; EC 3.1.13.-]
125872755: exosome complex component MTR3 [K12587]
125841478: exosome complex component RRP42 [K12589]
125842491: exosome complex component RRP46 [K12590]
125865230: exosome complex exonuclease RRP6 [K12591; EC 3.1.13.-]
125876771: exosome complex protein LRP1 [K12592]
125875043: M-phase phosphoprotein 6, animal type [K12593]
125862622: DExH-box ATP-dependent RNA helicase DExH10-like [K12598; EC 5.6.2.6]
125866118: DExH-box ATP-dependent RNA helicase DExH9 [K12598; EC 5.6.2.6]
125866848: DExH-box ATP-dependent RNA helicase DExH10-like [K12598; EC 5.6.2.6]
125872890: LOW QUALITY PROTEIN: DExH-box ATP-dependent RNA helicase DExH11 [K12599; EC 5.6.2.6]
125854256: superkiller protein 3 [K12600]
125842659: carbon catabolite repressor protein 4 homolog 4 [K12603; EC 3.1.13.4]
125860580: carbon catabolite repressor protein 4 homolog 1-like [K12603; EC 3.1.13.4]
125864975: carbon catabolite repressor protein 4 homolog 1-like [K12603; EC 3.1.13.4]
125844787: CCR4-NOT transcription complex subunit 1 [K12604]
125873285: probable NOT transcription complex subunit VIP2 isoform X1 [K12605]
125864636: uncharacterized protein LOC125864636 [K12606]
125868436: uncharacterized protein LOC125868436 [K12606]
125875899: CCR4-NOT transcription complex subunit 10 [K12607]
125867055: ABC transporter I family member 20 [K12608]
125868004: mRNA-decapping enzyme subunit 2 [K12613; EC 3.6.1.62]
125842417: DEAD-box ATP-dependent RNA helicase 8-like [K12614; EC 5.6.2.7]
125864448: DEAD-box ATP-dependent RNA helicase 8-like [K12614; EC 5.6.2.7]
125867878: DEAD-box ATP-dependent RNA helicase 8-like [K12614; EC 5.6.2.7]
125875569: enhancer of mRNA-decapping protein 4-like [K12616]
125860473: sm-like protein LSM1B [K12620]
125871090: sm-like protein LSM2 [K12621]
125874880: sm-like protein LSM2 [K12621]
125849819: sm-like protein LSM3A [K12622]
125848380: probable U6 snRNA-associated Sm-like protein LSm4 [K12623]
125870336: probable U6 snRNA-associated Sm-like protein LSm4 [K12623]
125870914: sm-like protein LSM5 [K12624]
125865086: sm-like protein LSM36B [K12625]
125871760: sm-like protein LSM7 [K12626]
125874710: sm-like protein LSM8 [K12627]
125853493: polyadenylate-binding protein 8-like [K13126]
125855451: polyadenylate-binding protein 3 [K13126]
125861204: polyadenylate-binding protein 2-like [K13126]
125865328: polyadenylate-binding protein 7-like [K13126]
125871879: polyadenylate-binding protein 7-like [K13126]
125872237: polyadenylate-binding protein 2-like [K13126]
125856671: DExH-box ATP-dependent RNA helicase DExH5, mitochondrial isoform X1 [K14442; EC 5.6.2.6]
125857923: DExH-box ATP-dependent RNA helicase DExH3 [K14442; EC 5.6.2.6]
125868394: DExH-box ATP-dependent RNA helicase DExH3 [K14442; EC 5.6.2.6]
125875809: DExH-box ATP-dependent RNA helicase DExH6-like isoform X1 [K14442; EC 5.6.2.6]
125876213: DExH-box ATP-dependent RNA helicase DExH1 isoform X1 [K14442; EC 5.6.2.6]
